trans-zeatin biosynthesis

Organism: Setaria italica
Source: SetariaCyc table of 20230103 (computationally predicted pathway/genome database)

Reaction steps:
1. H+ + prenyl diphosphate + ATP => N6-(Δ2-isopentenyl)-adenosine 5'-triphosphate + diphosphate (EC 2.5.1.112; RXN-4303)
   enzyme: dimethylallyl-diphosphate:ATP dimethylallyltransferase, encoded by Seita.5G276100, Seita.1G153900, Seita.3G156200, Seita.8G113300, Seita.8G114500, Seita.8G110700
2. N6-(Δ2-isopentenyl)-adenosine 5'-triphosphate + dioxygen + a reduced [NADPH-hemoprotein reductase] => trans-zeatin riboside triphosphate + an oxidized [NADPH-hemoprotein reductase] + H2O (EC 1.14.14; RXN-4304)
   enzyme: isopentenyladenosine-5'-triphosphate-hydroxylase, encoded by Seita.1G373300, Seita.1G166600, Seita.6G155100, Seita.2G201000
3. trans-zeatin riboside triphosphate + H2O => 2 H+ + trans-zeatin riboside diphosphate + phosphate (RXN-4310)
   no enzyme is linked to this step in the database
4. prenyl diphosphate + ADP => N6-(Δ2-isopentenyl)-adenosine 5'-diphosphate + diphosphate (EC 2.5.1.112; RXN-4305)
   enzyme: dimethylallyl-diphosphate:ADP dimethylallyltransferase, encoded by Seita.5G276100, Seita.1G153900, Seita.3G156200, Seita.8G113300, Seita.8G114500, Seita.8G110700
5. N6-(Δ2-isopentenyl)-adenosine 5'-diphosphate + dioxygen + a reduced [NADPH-hemoprotein reductase] => trans-zeatin riboside diphosphate + an oxidized [NADPH-hemoprotein reductase] + H2O (EC 1.14.14; RXN-4306)
   enzyme: isopentenyladenosine-5'-diphosphate-hydroxylase, encoded by Seita.1G373300, Seita.1G166600, Seita.6G155100, Seita.2G201000
6. trans-zeatin riboside diphosphate + H2O => H+ + trans-zeatin riboside monophosphate + phosphate (RXN-4312)
   no enzyme is linked to this step in the database
   follows step 3
7. prenyl diphosphate + AMP => N6-(Δ2-isopentenyl)-adenosine 5'-monophosphate + diphosphate (EC 2.5.1.27; RXN-4307)
   enzyme: dimethylallyl-diphosphate:AMP dimethylallyltransferase, encoded by Seita.5G276100, Seita.9G042300, Seita.1G153900, Seita.J000400, Seita.7G081400, Seita.3G156200, Seita.8G113300, Seita.8G114500, Seita.8G110700, Seita.2G082100
8. N6-(Δ2-isopentenyl)-adenosine 5'-monophosphate + dioxygen + a reduced [NADPH-hemoprotein reductase] => trans-zeatin riboside monophosphate + an oxidized [NADPH-hemoprotein reductase] + H2O (EC 1.14.14; RXN-4308)
   enzyme: N6-(dimethylallyl)adenosine 5'-phosphate-hydroxylase, encoded by Seita.1G373300, Seita.1G166600, Seita.6G155100, Seita.2G201000
9. trans-zeatin riboside monophosphate + H2O => trans-zeatin + D-ribofuranose 5-phosphate (RXN-4314)
   enzyme: trans-zeatin riboside monophosphate phosphoribohydrolase, encoded by Seita.5G208900, Seita.5G290000, Seita.9G129300, Seita.9G003800, Seita.9G572500, Seita.9G220200, Seita.1G241200, Seita.6G162300, Seita.7G169300, Seita.3G163200, Seita.3G123000, Seita.2G297500
   follows step 6
10. N6-(Δ2-isopentenyl)-adenosine 5'-monophosphate + H2O => D-ribofuranose 5-phosphate + N6-dimethylallyladenine (EC 3.2.2; RXN-4313)
   enzyme: N6-(Δ2-isopentenyl)-adenosine 5'-monophosphate phosphoribohydrolase, encoded by Seita.5G208900, Seita.5G290000, Seita.9G129300, Seita.9G003800, Seita.9G572500, Seita.9G220200, Seita.1G241200, Seita.6G162300, Seita.7G169300, Seita.3G163200, Seita.3G123000, Seita.2G297500
   follows step 7
11. N6-dimethylallyladenine + H2O + an oxidized electron carrier => trans-zeatin + a reduced two electron carrier (RXN-4317)
   no enzyme is linked to this step in the database

Genes (26): Seita.5G276100, Seita.1G153900, Seita.3G156200, Seita.8G113300, Seita.8G114500, Seita.8G110700, Seita.1G373300, Seita.1G166600, Seita.6G155100, Seita.2G201000, Seita.9G042300, Seita.J000400, Seita.7G081400, Seita.2G082100, Seita.5G208900, Seita.5G290000, Seita.9G129300, Seita.9G003800, Seita.9G572500, Seita.9G220200, Seita.1G241200, Seita.6G162300, Seita.7G169300, Seita.3G163200, Seita.3G123000, Seita.2G297500

Identifier: PWY-2681
Synonyms: trans-cytokinin biosynthesis; AMP-dependent cytokinin biosynthesis
Pathway class: Cytokinin Biosynthesis
Evidence in the reference record: computational

Summary (from the reference record of this pathway):
General Background Cytokinins play important physiological roles in plants, from promotion of cell division, to release of lateral buds from apical dominance or delay of senescence. Although their biological activity, signal transduction and metabolism have long been studied, much remains to be uncovered of their genetics and biosynthesis [PMID 11337393]. The natural cytokinins are adenine derivatives and can be classified by the configuration of their N6-side chain as either isoprenoid or aromatic cytokinins. The most prevalent cytokinins by far are those with an unsaturated isoprenoid side chain, and in particular those with a trans-hydroxylated N6-side chain, such as trans-zeatin and its derivatives. In terms of biological activity, it would seem that, at least in the plant Arabidopsis thaliana, two cytokinin species: trans-zeatin (tZ) and N6-dimethylallyladenine (iP), are considered to be active forms. By contrast, cis-zeatin (cZ) exhibits only low or no activity in this plant. It has been suggested that cis-zeatin might contribute to the synthesis of trans-zeatin through interconversion by a zeatin cis-trans-isomerase [PMID 12231873]. The biosynthesis of cis-zeatin is described in cis-zeatin biosynthesis. Multiple routes have been proposed for the biosynthesis of trans-zeatin. One pathway is described here. A second, tRNA pathway has been proposed based on the discovery that some tRNA molecules contain an isopentenyl adenosine (iPA) residue at the site adjacent to the anticodon [PMID 402938]. The modification is catalyzed by an enzyme that has been identified in various organisms including Escherichia coli [PMID 4346747], Saccharomyces cerevisiae [PMID 4311031], Lactobacillus acidophilus [PMID 809333], Homo sapiens [PMID 11111046] and Zea mays [PMID 342386]. About This Pathway The pathway thought to produce the majority of de novo cytokinins utilizes dimethylallyl diphosphate and AMP, ADP or ATP as substrates, and proceeds via the intermediate N6-(Δ2-isopentenyl)-adenosine 5'-monophosphate. The isopentenyl group of dimethylallyl diphosphate is transferred to the N6 of AMP, ADP or ATP, resulting in the production of N6-(Δ2-isopentenyl)-adenosine 5'-monophosphate, N6-(Δ2-isopentenyl)-adenosine 5'-diphosphate and N6-(Δ2-isopentenyl)-adenosine 5'-triphosphate, respectively. These reactions are catalyzed by a single enzyme, adenylate isopentenyltransferase. In Arabidopsis thaliana seven IPT genes have been identified [PMID 11313355, 11479373, 12734720]. It has been shown that an enzyme encoded by the LOG gene removes the phosphoribosyl group from N6-(Δ2-isopentenyl)-adenosine 5'-monophosphate, producing N6-dimethylallyladenine, which can be converted to the active trans-zeatin by a single hydroxylation reaction [PMID 17287810]. In addition, another hydroxylase in known to act on N6-(Δ2-isopentenyl)-adenosine 5'-monophosphate, N6-(Δ2-isopentenyl)-adenosine 5'-diphosphate and N6-(Δ2-isopentenyl)-adenosine 5'-triphosphate, converting them to trans-zeatin ribosides [PMID 15280363]. Following the removal of the phosphate groups from the di- and tri-phosphate forms, the product, trans-zeatin riboside monophosphate, is converted to the active form by the LOG-encoded phosphoribohydrolase [PMID 17287810]. Two possible sources exist for the prenyl group: the mevalonate pathway (MVA) and the methylerythritol phosphate pathway (MEP). In Arabidopsis thaliana, the plastidic MEP pathway is at the origin of the trans-zeatin species, whereas the cis-zeatin derivatives use the cytosolic MVA pathway [PMID 14726522].
